A KEGG organism pathway
Organism: Acinetobacter lanii (Prokaryotes > Bacteria > other Gammaproteobacteria > Acinetobacter)
Genes are placed on KEGG's reference pathway by orthology. The organism may not use every step.

Reactions
* Links L-Aspartate 4-semialdehyde and L-2,4-Diaminobutanoate. L-Glutamate + L-Aspartate 4-semialdehyde <=> 2-Oxoglutarate + L-2,4-Diaminobutanoate (R06977, EC 2.6.1.76). Catalysed by diaminobutyrate-2-oxoglutarate transaminase: G8D99_10215.
* Links L-2,4-Diaminobutanoate and 1,3-Diaminopropane. L-2,4-Diaminobutanoate <=> 1,3-Diaminopropane + CO2 (R07650, EC 4.1.1.86). Catalysed by L-2,4-diaminobutyrate decarboxylase: G8D99_10210.
* Cadaverine + FADH2 + Oxygen <=> N-Hydroxycadaverine + FAD + H2O (R13598, EC 1.14.13.-). Catalysed by putrescine/cadaverine/1,3-diaminopropane N-hydroxylase: G8D99_09005.

The pathway described above: Biosynthesis of various siderophores - Acinetobacter lanii
KEGG pathway alj00975
Class: Metabolism > Biosynthesis of other secondary metabolites
